GSVIVG01012447001 targets
Vitis vinifera, PlantRegMap

Method: promoter scan with the factor's binding motif, no further support

Genes with the motif in their promoter (133):
GSVIVG01032362001, GSVIVG01018775001, GSVIVG01008805001, GSVIVG01023979001, GSVIVG01007847001, GSVIVG01028548001, GSVIVG01024722001, GSVIVG01032665001, GSVIVG01000550001, GSVIVG01023662001, GSVIVG01000159001, GSVIVG01007729001, GSVIVG01008681001, GSVIVG01027046001, GSVIVG01030767001, GSVIVG01013758001, GSVIVG01006543001, GSVIVG01002826001, GSVIVG01029413001, GSVIVG01018047001, GSVIVG01010980001, GSVIVG01038649001, GSVIVG01011853001, GSVIVG01013285001, GSVIVG01032601001,
GSVIVG01025675001, GSVIVG01006902001, GSVIVG01005048001, GSVIVG01023980001, GSVIVG01027686001, GSVIVG01032493001, GSVIVG01034538001, GSVIVG01014227001, GSVIVG01024243001, GSVIVG01003946001, GSVIVG01020680001, GSVIVG01015661001, GSVIVG01033531001, GSVIVG01022551001, GSVIVG01027874001, GSVIVG01013825001, GSVIVG01006533001, GSVIVG01013815001, GSVIVG01013146001, GSVIVG01007538001, GSVIVG01031446001, GSVIVG01010906001, GSVIVG01020362001, GSVIVG01009901001, GSVIVG01017665001,
GSVIVG01023733001, GSVIVG01019103001, GSVIVG01006784001, GSVIVG01009276001, GSVIVG01019673001, GSVIVG01022217001, GSVIVG01001478001, GSVIVG01009614001, GSVIVG01035857001, GSVIVG01005210001, GSVIVG01037062001, GSVIVG01013654001, GSVIVG01033624001, GSVIVG01038639001, GSVIVG01004718001, GSVIVG01008808001, GSVIVG01005110001, GSVIVG01036432001, GSVIVG01020407001, GSVIVG01029103001, GSVIVG01026400001, GSVIVG01026274001, GSVIVG01001811001, GSVIVG01012760001, GSVIVG01035515001,
GSVIVG01011464001, GSVIVG01021518001, GSVIVG01009903001, GSVIVG01009278001, GSVIVG01028645001, GSVIVG01022072001, GSVIVG01026092001, GSVIVG01035005001, GSVIVG01037492001, GSVIVG01019989001, GSVIVG01000587001, GSVIVG01020174001, GSVIVG01035879001, GSVIVG01005198001, GSVIVG01032397001, GSVIVG01009967001, GSVIVG01019824001, GSVIVG01033275001, GSVIVG01010311001, GSVIVG01032061001, GSVIVG01016337001, GSVIVG01000581001, GSVIVG01000208001, GSVIVG01010275001, GSVIVG01009301001,
GSVIVG01002334001, GSVIVG01000425001, GSVIVG01010138001, GSVIVG01011620001, GSVIVG01011845001, GSVIVG01036957001, GSVIVG01028934001, GSVIVG01014147001, GSVIVG01025386001, GSVIVG01014970001, GSVIVG01018483001, GSVIVG01023590001, GSVIVG01020175001, GSVIVG01018291001, GSVIVG01006485001, GSVIVG01023696001, GSVIVG01001809001, GSVIVG01020363001, GSVIVG01037585001, GSVIVG01031726001, GSVIVG01001821001, GSVIVG01009853001, GSVIVG01022530001, GSVIVG01007951001, GSVIVG01010923001,
GSVIVG01032996001, GSVIVG01006680001, GSVIVG01001277001, GSVIVG01001252001, GSVIVG01018284001, GSVIVG01022789001, GSVIVG01034546001, GSVIVG01034107001
